Organism: Raphanus raphanistrum
Source: PlantRegMap
Method: promoter scan with the factor's binding motif, no further support

Genes with the motif in their promoter (517):
RrC10066_p1, RrC1014_p1, RrC10187_p1, RrC1020_p4, RrC10235_p1, RrC1029_p3, RrC10334_p1, RrC10401_p3, RrC1046_p1, RrC104_p2, RrC10513_p3, RrC1052_p1, RrC1056_p4, RrC1062_p4, RrC10654_p3, RrC10754_p1, RrC1079_p3, RrC10850_p1, RrC1087_p1, RrC10890_p1, RrC10899_p1, RrC10903_p1, RrC10907_p2, RrC10946_p2, RrC10997_p2,
RrC10_p8, RrC11100_p2, RrC11196_p1, RrC1122_p3, RrC11259_p2, RrC11281_p1, RrC11329_p1, RrC11333_p2, RrC11333_p3, RrC11349_p2, RrC1149_p4, RrC1151_p5, RrC11654_p1, RrC11748_p1, RrC1175_p1, RrC1177_p2, RrC1182_p2, RrC1192_p4, RrC11_p15, RrC1201_p1, RrC12041_p1, RrC12042_p1, RrC12068_p2, RrC12117_p1, RrC12121_p2,
RrC12121_p3, RrC1215_p1, RrC12167_p1, RrC12185_p2, RrC12249_p1, RrC12307_p2, RrC1233_p5, RrC12366_p1, RrC1238_p1, RrC124_p8, RrC12576_p2, RrC12588_p1, RrC12592_p2, RrC1267_p6, RrC12684_p1, RrC12919_p1, RrC1292_p2, RrC1292_p4, RrC1295_p2, RrC13073_p2, RrC1314_p2, RrC13163_p1, RrC13207_p3, RrC13226_p1, RrC13352_p1,
RrC1337_p7, RrC1340_p3, RrC1342_p1, RrC13529_p1, RrC13675_p1, RrC136_p1, RrC1372_p6, RrC1373_p3, RrC13752_p1, RrC13766_p2, RrC13810_p1, RrC1382_p2, RrC13950_p1, RrC14019_p2, RrC1401_p1, RrC1402_p2, RrC14216_p1, RrC14265_p1, RrC1436_p4, RrC14435_p1, RrC1446_p4, RrC144_p4, RrC14513_p1, RrC14546_p1, RrC14790_p1,
RrC1482_p3, RrC1488_p2, RrC1498_p3, RrC1502_p4, RrC1504_p5, RrC1508_p6, RrC1510_p3, RrC15292_p1, RrC15298_p1, RrC15304_p2, RrC15324_p1, RrC1532_p3, RrC15413_p1, RrC15420_p1, RrC15436_p1, RrC15462_p1, RrC1548_p6, RrC154_p8, RrC157_p14, RrC1589_p3, RrC1601_p1, RrC1603_p4, RrC16090_p2, RrC16143_p1, RrC1631_p3,
RrC1636_p2, RrC16452_p1, RrC16571_p1, RrC16581_p1, RrC16619_p1, RrC1672_p4, RrC1679_p1, RrC16866_p1, RrC1688_p1, RrC16946_p2, RrC1699_p1, RrC170_p12, RrC1719_p4, RrC17216_p2, RrC1734_p3, RrC1743_p3, RrC1746_p3, RrC17509_p1, RrC175_p5, RrC17601_p1, RrC17608_p1, RrC17927_p1, RrC17_p1, RrC18015_p1, RrC1804_p3,
RrC1807_p2, RrC18165_p1, RrC1822_p7, RrC1824_p1, RrC18263_p1, RrC18398_p2, RrC1841_p3, RrC1843_p2, RrC1847_p2, RrC184_p5, RrC18725_p1, RrC18792_p1, RrC1881_p4, RrC1881_p5, RrC18859_p1, RrC1896_p6, RrC18_p1, RrC19085_p1, RrC1913_p4, RrC19177_p1, RrC1926_p3, RrC1930_p5, RrC193_p6, RrC1957_p3, RrC1958_p4,
RrC1959_p2, RrC1966_p1, RrC1980_p7, RrC19877_p1, RrC1999_p2, RrC199_p9, RrC20174_p2, RrC2018_p4, RrC20243_p1, RrC2052_p2, RrC20536_p2, RrC2056_p1, RrC2065_p3, RrC2079_p3, RrC20941_p1, RrC21129_p1, RrC2127_p2, RrC2134_p1, RrC21459_p1, RrC214_p2, RrC214_p3, RrC21508_p1, RrC2152_p5, RrC2161_p3, RrC21755_p1,
RrC21781_p1, RrC21801_p1, RrC21826_p1, RrC21994_p1, RrC221_p6, RrC2223_p3, RrC22334_p1, RrC22368_p1, RrC2247_p2, RrC2267_p3, RrC2268_p2, RrC2271_p4, RrC22755_p1, RrC22770_p2, RrC22777_p1, RrC227_p10, RrC2286_p1, RrC2292_p5, RrC229_p2, RrC230_p2, RrC23284_p1, RrC23354_p1, RrC2341_p2, RrC2343_p4, RrC23459_p2,
RrC2383_p2, RrC23843_p1, RrC2395_p3, RrC2415_p3, RrC2421_p2, RrC2438_p2, RrC243_p3, RrC24465_p1, RrC2459_p1, RrC24733_p1, RrC24749_p1, RrC247_p1, RrC2498_p4, RrC249_p6, RrC25103_p1, RrC2519_p1, RrC2525_p3, RrC2534_p2, RrC2568_p3, RrC2569_p2, RrC257_p1, RrC257_p10, RrC25926_p1, RrC2595_p1, RrC25_p7,
RrC2610_p2, RrC2687_p3, RrC2724_p1, RrC272_p3, RrC27581_p1, RrC2763_p1, RrC2763_p2, RrC2774_p1, RrC27758_p1, RrC27775_p1, RrC2806_p6, RrC2823_p1, RrC2823_p2, RrC2846_p3, RrC28768_p1, RrC28_p2, RrC28_p3, RrC2924_p1, RrC29514_p1, RrC2976_p2, RrC302_p10, RrC3039_p3, RrC3050_p4, RrC30526_p1, RrC305_p2,
RrC3076_p1, RrC307_p1, RrC3096_p1, RrC3124_p2, RrC3127_p2, RrC3146_p1, RrC31598_p1, RrC3177_p5, RrC322_p11, RrC3231_p4, RrC3285_p6, RrC3311_p2, RrC3366_p1, RrC3375_p2, RrC3375_p4, RrC3380_p1, RrC3421_p2, RrC3430_p1, RrC3454_p1, RrC3527_p3, RrC3531_p4, RrC3539_p2, RrC354_p6, RrC3552_p2, RrC3633_p2,
RrC3634_p1, RrC3635_p3, RrC3638_p1, RrC3648_p1, RrC37080_p1, RrC3729_p2, RrC382_p3, RrC382_p4, RrC3846_p1, RrC384_p3, RrC3851_p3, RrC3910_p1, RrC3918_p1, RrC3936_p4, RrC3936_p5, RrC3959_p1, RrC3959_p2, RrC396_p9, RrC39_p11, RrC39_p14, RrC39_p6, RrC4039_p3, RrC40412_p1, RrC414_p9, RrC4172_p1,
RrC4177_p2, RrC419_p6, RrC42166_p1, RrC4253_p2, RrC425_p3, RrC4261_p1, RrC42665_p1, RrC4270_p3, RrC428_p3, RrC44206_p1, RrC4421_p4, RrC4518_p3, RrC454_p1, RrC4632_p1, RrC463_p3, RrC4641_p1, RrC4644_p1, RrC4644_p2, RrC4728_p1, RrC472_p4, RrC477_p1, RrC4794_p1, RrC4799_p3, RrC47_p1, RrC4817_p4,
RrC4856_p1, RrC4856_p2, RrC4911_p2, RrC4944_p1, RrC4955_p1, RrC5016_p2, RrC5022_p2, RrC5073_p1, RrC5112_p2, RrC5137_p2, RrC5148_p2, RrC515_p1, RrC51_p6, RrC523_p7, RrC5251_p3, RrC52854_p1, RrC5285_p3, RrC528_p1, RrC5362_p2, RrC5366_p1, RrC536_p5, RrC5401_p3, RrC5416_p4, RrC5416_p5, RrC544_p7,
RrC5467_p1, RrC546_p8, RrC5541_p3, RrC5541_p4, RrC5542_p1, RrC55_p5, RrC55_p7, RrC5615_p2, RrC5623_p1, RrC5625_p2, RrC5625_p4, RrC5642_p2, RrC564_p3, RrC564_p4, RrC565_p8, RrC568_p8, RrC5760_p1, RrC5760_p3, RrC580_p2, RrC5849_p2, RrC584_p7, RrC587_p5, RrC5894_p2, RrC589_p1, RrC5908_p1,
RrC599_p5, RrC59_p1, RrC6005_p1, RrC602_p1, RrC6038_p2, RrC6056_p1, RrC610_p7, RrC6116_p1, RrC6179_p3, RrC6190_p2, RrC622_p1, RrC6279_p3, RrC6322_p1, RrC6322_p2, RrC632_p8, RrC6400_p1, RrC6439_p4, RrC64_p2, RrC64_p3, RrC6533_p4, RrC653_p3, RrC661_p2, RrC6664_p2, RrC6681_p2, RrC668_p1,
RrC6714_p1, RrC681_p5, RrC6826_p2, RrC6829_p1, RrC6856_p2, RrC6868_p1, RrC6873_p3, RrC6898_p2, RrC6932_p3, RrC6957_p4, RrC7006_p2, RrC7052_p1, RrC707_p3, RrC707_p4, RrC707_p5, RrC707_p8, RrC716_p2, RrC721_p1, RrC7225_p2, RrC7292_p2, RrC72_p2, RrC734_p7, RrC7380_p3, RrC7439_p2, RrC743_p3,
RrC7514_p1, RrC754_p1, RrC7612_p2, RrC764_p8, RrC770_p3, RrC784_p2, RrC7898_p3, RrC7975_p2, RrC79_p2, RrC7_p16, RrC8058_p2, RrC808_p5, RrC814_p3, RrC814_p4, RrC8165_p2, RrC8176_p1, RrC8176_p2, RrC8205_p1, RrC8209_p2, RrC823_p1, RrC8276_p1, RrC8393_p1, RrC83_p8, RrC8431_p1, RrC84_p5,
RrC84_p6, RrC8521_p2, RrC8541_p1, RrC8543_p1, RrC858_p3, RrC8650_p3, RrC8685_p2, RrC86_p14, RrC873_p6, RrC879_p1, RrC886_p3, RrC8904_p1, RrC9048_p3, RrC910_p2, RrC9145_p1, RrC9156_p2, RrC91_p4, RrC91_p9, RrC920_p3, RrC93_p11, RrC9439_p1, RrC943_p5, RrC947_p6, RrC9481_p2, RrC9527_p1,
RrC952_p6, RrC9539_p1, RrC9562_p2, RrC958_p6, RrC9593_p1, RrC95_p6, RrC966_p1, RrC9731_p1, RrC9750_p1, RrC976_p2, RrC976_p3, RrC9854_p1, RrC9898_p1, RrC9917_p1, RrC9966_p1, RrC9982_p1, RrC9_p16

Regulon: RrC650_p3 targets
